Organism: Amycolatopsis coloradensis. Proteins placed by automatic annotation (unreviewed entries).

Member: glutamate--cysteine ligase (EC 6.3.2.2). Genes: egtA (BS329_17415, A0A1R0KSY4)
  L-cysteine + L-glutamate + ATP = gamma-L-glutamyl-L-cysteine + ADP + phosphate + H(+) [RHEA:13285]
Member: L-histidine N(alpha)-methyltransferase (EC 2.1.1.44). Genes: egtD (BS329_17400, A0A1R0KSV1)
  L-histidine + 3 S-adenosyl-L-methionine = hercynine + 3 S-adenosyl-L-homocysteine + 3 H(+) [RHEA:38471]
Member: gamma-glutamyl hercynylcysteine S-oxide synthase (EC 1.14.99.50). Genes: egtB (BS329_17410, A0A1R0KSS8)
  gamma-L-glutamyl-L-cysteine + hercynine + O2 = gamma-L-glutamyl-hercynylcysteine S-oxide + H2O [RHEA:42672]
Member: gamma-glutamyl hercynylcysteine S-oxide hydrolase (EC 3.5.1.118). Genes: egtC (BS329_17405, A0A1R0KSX4)
  gamma-L-glutamyl-hercynylcysteine S-oxide + H2O = S-(hercyn-2-yl)-L-cysteine S-oxide + L-glutamate [RHEA:42684]

Pathway: ergothioneine biosynthesis (amino-acid biosynthesis) in Amycolatopsis coloradensis.
